Organism: Zea mays
Source: MapMan bin assignment (PLAZA 5.0)

Genes assigned to this bin (5):
- LOC100381576 (uncharacterized LOC100381576)
- LOC100193888 (uncharacterized LOC100193888)
- LOC103634695 (protein TPR1)
- LOC100276114 (topless-related2)
- LOC103649954 (protein TPR1)

MapMan bin: Phytohormone action > auxin > perception and signal transduction > transcriptional co-repressor (TPL/TPR)
Identifier: 11.2.2.3
Parent bin: Phytohormone action > auxin > perception and signal transduction
